Organism: Poecilia latipinna. Proteins placed by automatic annotation (unreviewed entries).

Member: alpha-1,3-mannosyl-glycoprotein 2-beta-N-acetylglucosaminyltransferase (EC 2.4.1.101). Genes: ENSPLAG00000011874.1 (A0A3B3U766), ENSPLAG00000014328.1 (A0A3B3VNM7)
  N(4)-(alpha-D-Man-(1->3)-[alpha-D-Man-(1->3)-[alpha-D-Man-(1->6)]-alpha-D-Man-(1->6)]-beta-D-Man-(1->4)-beta-D-GlcNAc-(1->4)-beta-D-GlcNAc)-L-asparaginyl-[protein] (N-glucan mannose isomer 5A1,2) + UDP-N-acetyl-alpha-D-glucosamine = N(4)-{beta-D-GlcNAc-(1->2)-alpha-D-Man-(1->3)-[alpha-D-Man-(1->3)-[alpha-D-Man-(1->6)]-alpha-D-Man-(1->6)]-beta-D-Man-(1->4)-beta-D-GlcNAc-(1->4)-beta-D-GlcNAc}-L-asparaginyl-[protein] + UDP + H(+) [RHEA:11456]
Member: UDP-N-acetylglucosamine--dolichyl-phosphate N-acetylglucosaminephosphotransferase (EC 2.7.8.15). Genes: ENSPLAG00000015233.1 (A0A3B3UF55)
  a di-trans,poly-cis-dolichyl phosphate + UDP-N-acetyl-alpha-D-glucosamine = an N-acetyl-alpha-D-glucosaminyl-diphospho-di-trans,poly-cis-dolichol + UMP [RHEA:13289]
Member: dolichyldiphosphatase (EC 3.6.1.43). Genes: ENSPLAG00000021749.1 (A0A3B3UVD7)
  a di-trans,poly-cis-dolichyl diphosphate + H2O = a di-trans,poly-cis-dolichyl phosphate + phosphate + H(+) [RHEA:14385]
Member: xylosylprotein 4-beta-galactosyltransferase (EC 2.4.1.133). Genes: ENSPLAG00000001374.1 (A0A3B3TIX5)
  3-O-(beta-D-xylosyl)-L-seryl-[protein] + UDP-alpha-D-galactose = 3-O-(beta-D-galactosyl-(1->4)-beta-D-xylosyl)-L-seryl-[protein] + UDP + H(+) [RHEA:15297]
Member: N-acetylgalactosaminide beta-1,3-galactosyltransferase (EC 2.4.1.122). Genes: ENSPLAG00000020254.1 (A0A3B3URY6), ENSPLAG00000006390.1 (A0A3B3VAY5), ENSPLAG00000023216.1 (A0A3B3VZT1)
  an N-acetyl-alpha-D-galactosaminyl derivative + UDP-alpha-D-galactose = a beta-D-galactosyl-(1->3)-N-acetyl-alpha-D-galactosaminyl derivative + UDP + H(+) [RHEA:15621]
Member: alpha-1,6-mannosyl-glycoprotein 6-beta-N-acetylglucosaminyltransferase (EC 2.4.1.155). Genes: ENSPLAG00000008155.1 (A0A3B3U098), ENSPLAG00000013361.1 (A0A3B3UCX7), ENSPLAG00000009602.1 (A0A3B3VFR7), ENSPLAG00000011268.1 (A0A3B3VJ39), ENSPLAG00000017913.1 (A0A3B3VTU2)
  N(4)-{beta-D-GlcNAc-(1->2)-[beta-D-GlcNAc-(1->4)]-alpha-D-Man-(1->3)-[beta-D-GlcNAc-(1->2)-alpha-D-Man-(1->6)]-beta-D-Man-(1->4)-beta-D-GlcNAc-(1->4)-beta-D-GlcNAc}-L-asparaginyl-[protein] + UDP-N-acetyl-alpha-D-glucosamine = N(4)-{beta-D-GlcNAc-(1->2)-[beta-D-GlcNAc-(1->4)]-alpha-D-Man-(1->3)-[beta-D-GlcNAc-(1->2)-[beta-D-GlcNAc-(1->6)]-alpha-D-Man-(1->6)]-beta-D-Man-(1->4)-beta-D-GlcNAc-(1->4)-beta-D-GlcNAc}-L-asparaginyl-[protein] + UDP + H(+) [RHEA:16921]
Member: dolichyl-phosphate-mannose--protein mannosyltransferase (EC 2.4.1.109). Genes: ENSPLAG00000016253.1 (A0A3B3VRW2)
  a di-trans,poly-cis-dolichyl beta-D-mannosyl phosphate + L-seryl-[protein] = 3-O-(alpha-D-mannosyl)-L-seryl-[protein] + a di-trans,poly-cis-dolichyl phosphate + H(+) [RHEA:17377]
  a di-trans,poly-cis-dolichyl beta-D-mannosyl phosphate + L-threonyl-[protein] = 3-O-(alpha-D-mannosyl)-L-threonyl-[protein] + a di-trans,poly-cis-dolichyl phosphate + H(+) [RHEA:53396]
Member: N-acetyllactosamine synthase (EC 2.4.1.90). Genes: ENSPLAG00000023996.1 (A0A3B3TFN6), ENSPLAG00000020342.1 (A0A3B3UUA1), ENSPLAG00000002413.1 (A0A3B3V4T7), ENSPLAG00000004622.1 (A0A3B3V8A2), ENSPLAG00000015064.1 (A0A3B3VPD6), ENSPLAG00000020326.1 (A0A3B3VXJ8)
  N-acetyl-D-glucosamine + UDP-alpha-D-galactose = beta-D-galactosyl-(1->4)-N-acetyl-D-glucosamine + UDP + H(+) [RHEA:17745]
Member: N-acetyllactosamine synthase (EC 2.4.1.90); neolactotriaosylceramide beta-1,4-galactosyltransferase (EC 2.4.1.275); beta-N-acetylglucosaminylglycopeptide beta-1,4-galactosyltransferase (EC 2.4.1.38). Genes: ENSPLAG00000013461.1 (A0A3B3UCY8)
  N-acetyl-D-glucosamine + UDP-alpha-D-galactose = beta-D-galactosyl-(1->4)-N-acetyl-D-glucosamine + UDP + H(+) [RHEA:17745]
  a beta-D-GlcNAc-(1->3)-beta-D-Gal-(1->4)-beta-D-Glc-(1<->1)-Cer(d18:1(4E)) + UDP-alpha-D-galactose = a neolactoside nLc4Cer(d18:1(4E)) + UDP + H(+) [RHEA:31499]
  an N-acetyl-beta-D-glucosaminyl derivative + UDP-alpha-D-galactose = a beta-D-galactosyl-(1->4)-N-acetyl-beta-D-glucosaminyl derivative + UDP + H(+) [RHEA:22932]
  a neolactoside IV(3)-beta-GlcNAc-nLc4Cer + UDP-alpha-D-galactose = a neolactoside nLc6Cer + UDP + H(+) [RHEA:62548]
  a beta-D-glucosylceramide + UDP-alpha-D-galactose = a beta-D-galactosyl-(1->4)-beta-D-glucosyl-(1<->1)-ceramide + UDP + H(+) [RHEA:62552]
Member: N-acetylglucosaminyl-proteoglycan 4-beta-glucuronosyltransferase (EC 2.4.1.225); glucuronosyl-N-acetylglucosaminyl-proteoglycan 4-alpha-N-acetylglucosaminyltransferase (EC 2.4.1.224). Genes: ENSPLAG00000009682.1 (A0A3B3U3V5), ENSPLAG00000011474.1 (A0A3B3U839), ENSPLAG00000020953.1 (A0A3B3USW5)
  3-O-{alpha-D-GlcNAc-[(1->4)-beta-D-GlcA-(1->4)-alpha-D-GlcNAc](n)-(1->4)-beta-D-GlcA-(1->3)-beta-D-Gal-(1->3)-beta-D-Gal-(1->4)-beta-D-Xyl}-L-seryl-[protein] + UDP-alpha-D-glucuronate = 3-O-{[(1->4)-beta-D-GlcA-(1->4)-alpha-D-GlcNAc](n+1)-(1->4)-beta-D-GlcA-(1->3)-beta-D-Gal-(1->3)-beta-D-Gal-(1->4)-beta-D-Xyl}-L-seryl-[protein] + UDP + H(+) [RHEA:20908]
  3-O-{[(1->4)-beta-D-GlcA-(1->4)-alpha-D-GlcNAc](n)-(1->4)-beta-D-GlcA-(1->3)-beta-D-Gal-(1->3)-beta-D-Gal-(1->4)-beta-D-Xyl}-L-seryl-[protein] + UDP-N-acetyl-alpha-D-glucosamine = 3-O-{alpha-D-GlcNAc-[(1->4)-beta-D-GlcA-(1->4)-alpha-D-GlcNAc](n)-(1->4)-beta-D-GlcA-(1->3)-beta-D-Gal-(1->3)-beta-D-Gal-(1->4)-beta-D-Xyl}-L-seryl-[protein] + UDP + H(+) [RHEA:16213]
Member: dolichyl-phosphate beta-D-mannosyltransferase (EC 2.4.1.83). Genes: ENSPLAG00000006945.1 (A0A3B3VBM7)
  a di-trans,poly-cis-dolichyl phosphate + GDP-alpha-D-mannose = a di-trans,poly-cis-dolichyl beta-D-mannosyl phosphate + GDP [RHEA:21184]
Member: dolichyl-diphosphooligosaccharide--protein glycotransferase (EC 2.4.99.18). Genes: ENSPLAG00000005739.1 (A0A3B3TU56), ENSPLAG00000015846.1 (A0A3B3UHV7), ENSPLAG00000016280.1 (A0A3B3UJ81), ENSPLAG00000014515.1 (A0A3B3VP24)
  a di-trans,poly-cis-dolichyl diphosphooligosaccharide + L-asparaginyl-[protein] = N(4)-(oligosaccharide-(1->4)-N-acetyl-beta-D-glucosaminyl-(1->4)-N-acetyl-beta-D-glucosaminyl)-L-asparaginyl-[protein] + a di-trans,poly-cis-dolichyl diphosphate + H(+) [RHEA:22980]
Member: galactosylgalactosylxylosylprotein 3-beta-glucuronosyltransferase (EC 2.4.1.135). Genes: B3GAT2 (A0A3B3U1Y2), ENSPLAG00000015526.1 (A0A3B3UFW2), ENSPLAG00000017704.1 (A0A3B3UN33), ENSPLAG00000012402.1 (A0A3B3VI16), ENSPLAG00000015615.1 (A0A3B3VQF0)
  3-O-(beta-D-galactosyl-(1->3)-beta-D-galactosyl-(1->4)-beta-D-xylosyl)-L-seryl-[protein] + UDP-alpha-D-glucuronate = 3-O-(beta-D-GlcA-(1->3)-beta-D-Gal-(1->3)-beta-D-Gal-(1->4)-beta-D-Xyl)-L-seryl-[protein] + UDP + H(+) [RHEA:24168]
Member: GDP-Man:Man2GlcNAc2-PP-dolichol alpha-1,6-mannosyltransferase (EC 2.4.1.257); GDP-Man:Man1GlcNAc2-PP-dolichol alpha-1,3-mannosyltransferase (EC 2.4.1.132). Genes: ENSPLAG00000010053.1 (A0A3B3VGI5)
  an alpha-D-Man-(1->3)-beta-D-Man-(1->4)-beta-D-GlcNAc-(1->4)-alpha-D-GlcNAc-diphospho-di-trans,poly-cis-dolichol + GDP-alpha-D-mannose = an alpha-D-Man-(1->3)-[alpha-D-Man-(1->6)]-beta-D-Man-(1->4)-beta-D-GlcNAc-(1->4)-alpha-D-GlcNAc-diphospho-di-trans,poly-cis-dolichol + GDP + H(+) [RHEA:29519]
  a beta-D-Man-(1->4)-beta-D-GlcNAc-(1->4)-alpha-D-GlcNAc-diphospho-di-trans,poly-cis-dolichol + GDP-alpha-D-mannose = an alpha-D-Man-(1->3)-beta-D-Man-(1->4)-beta-D-GlcNAc-(1->4)-alpha-D-GlcNAc-diphospho-di-trans,poly-cis-dolichol + GDP + H(+) [RHEA:29515]
  a beta-D-Man-(1->4)-beta-D-GlcNAc-(1->4)-alpha-D-GlcNAc-diphospho-di-trans,poly-cis-dolichol + GDP-alpha-D-mannose = an alpha-D-Man-(1->6)-beta-D-Man-(1->4)-beta-D-GlcNAc-(1->4)-alpha-D-GlcNAc-diphospho-di-trans,poly-cis-dolichol + GDP + H(+) [RHEA:79023]
  an alpha-D-Man-(1->6)-beta-D-Man-(1->4)-beta-D-GlcNAc-(1->4)-alpha-D-GlcNAc-diphospho-di-trans,poly-cis-dolichol + GDP-alpha-D-mannose = an alpha-D-Man-(1->3)-[alpha-D-Man-(1->6)]-beta-D-Man-(1->4)-beta-D-GlcNAc-(1->4)-alpha-D-GlcNAc-diphospho-di-trans,poly-cis-dolichol + GDP + H(+) [RHEA:79027]
Member: GDP-Man:Man3GlcNAc2-PP-dolichol alpha-1,2-mannosyltransferase (EC 2.4.1.131). Genes: ENSPLAG00000023903.1 (A0A3B3V1P9), ALG11 (A0A3B3VNL7)
  an alpha-D-Man-(1->3)-[alpha-D-Man-(1->6)]-beta-D-Man-(1->4)-beta-D-GlcNAc-(1->4)-alpha-D-GlcNAc-diphospho-di-trans,poly-cis-dolichol + 2 GDP-alpha-D-mannose = an alpha-D-Man-(1->2)-alpha-D-Man-(1->2)-alpha-D-Man-(1->3)-[alpha-D-Man-(1->6)]-beta-D-Man-(1->4)-beta-D-GlcNAc-(1->4)-alpha-D-GlcNAc-diphospho-di-trans,poly-cis-dolichol + 2 GDP + 2 H(+) [RHEA:29523]
Member: dolichyl-P-Man:Man5GlcNAc2-PP-dolichol alpha-1,3-mannosyltransferase (EC 2.4.1.258). Genes: ENSPLAG00000002160.1 (A0A3B3V200)
  an alpha-D-Man-(1->2)-alpha-D-Man-(1->2)-alpha-D-Man-(1->3)-[alpha-D-Man-(1->6)]-beta-D-Man-(1->4)-beta-D-GlcNAc-(1->4)-alpha-D-GlcNAc-diphospho-di-trans,poly-cis-dolichol + a di-trans,poly-cis-dolichyl beta-D-mannosyl phosphate = an alpha-D-Man-(1->2)-alpha-D-Man-(1->2)-alpha-D-Man-(1->3)-[alpha-D-Man-(1->3)-alpha-D-Man-(1->6)]-beta-D-Man-(1->4)-beta-D-GlcNAc-(1->4)-alpha-D-GlcNAc-diphospho-di-trans,poly-cis-dolichol + a di-trans,poly-cis-dolichyl phosphate + H(+) [RHEA:29527]
Member: dolichyl-P-Man:Man7GlcNAc2-PP-dolichol alpha-1,6-mannosyltransferase (EC 2.4.1.260). Genes: ENSPLAG00000018128.1 (A0A3B3VU90)
  an alpha-D-Man-(1->2)-alpha-D-Man-(1->2)-alpha-D-Man-(1->3)-[alpha-D-Man-(1->2)-alpha-D-Man-(1->3)-alpha-D-Man-(1->6)]-beta-D-Man-(1->4)-beta-D-GlcNAc-(1->4)-alpha-D-GlcNAc-diphospho-di-trans,poly-cis-dolichol + a di-trans,poly-cis-dolichyl beta-D-mannosyl phosphate = an alpha-D-Man-(1->2)-alpha-D-Man-(1->2)-alpha-D-Man-(1->3)-[alpha-D-Man-(1->2)-alpha-D-Man-(1->3)-[alpha-D-Man-(1->6)]-alpha-D-Man-(1->6)]-beta-D-Man-(1->4)-beta-D-GlcNAc-(1->4)-alpha-D-GlcNAc-diphospho-di-trans,poly-cis-dolichol + a di-trans,poly-cis-dolichyl phosphate + H(+) [RHEA:29535]
Member: dolichyl-P-Glc:Man9GlcNAc2-PP-dolichol alpha-1,3-glucosyltransferase (EC 2.4.1.267). Genes: ENSPLAG00000011372.1 (A0A3B3U7Y3)
  an alpha-D-Man-(1->2)-alpha-D-Man-(1->2)-alpha-D-Man-(1->3)-[alpha-D-Man-(1->2)-alpha-D-Man-(1->3)-[alpha-D-Man-(1->2)-alpha-D-Man-(1->6)]-alpha-D-Man-(1->6)]-beta-D-Man-(1->4)-beta-D-GlcNAc-(1->4)-alpha-D-GlcNAc-diphospho-di-trans,poly-cis-dolichol + a di-trans,poly-cis-dolichyl beta-D-glucosyl phosphate = an alpha-D-Glc-(1->3)-alpha-D-Man-(1->2)-alpha-D-Man-(1->2)-alpha-D-Man-(1->3)-[alpha-D-Man-(1->2)-alpha-D-Man-(1->3)-[alpha-D-Man-(1->2)-alpha-D-Man-(1->6)]-alpha-D-Man-(1->6)]-beta-D-Man-(1->4)-beta-D-GlcNAc-(1->4)-alpha-D-GlcNAc-diphospho-di-trans,poly-cis-dolichol + a di-trans,poly-cis-dolichyl phosphate + H(+) [RHEA:30635]
Member: glucosylceramide beta-1,4-galactosyltransferase (EC 2.4.1.274). Genes: ENSPLAG00000014529.1 (A0A3B3UF78)
  a beta-D-glucosyl-(1<->1')-N-acylsphing-4-enine + UDP-alpha-D-galactose = a beta-D-Gal-(1->4)-beta-D-Glc-(1<->1)-Cer(d18:1(4E)) + UDP + H(+) [RHEA:31495]
Member: protein O-mannose beta-1,4-N-acetylglucosaminyltransferase (EC 2.4.1.312). Genes: ENSPLAG00000018452.1 (A0A3B3UMV6)
  3-O-(alpha-D-mannosyl)-L-threonyl-[protein] + UDP-N-acetyl-alpha-D-glucosamine = 3-O-(N-acetyl-beta-D-glucosaminyl-(1->4)-alpha-D-mannosyl)-L-threonyl-[protein] + UDP + H(+) [RHEA:37663]
Member. Genes: ENSPLAG00000004576.1 (A0A3B3TS93)
  3-O-[beta-D-Xyl-(1->4)-Rib-ol-P-Rib-ol-P-3-beta-D-GalNAc-(1->3)-beta-D-GlcNAc-(1->4)-(O-6-P-alpha-D-Man)]-Thr-[protein] + UDP-alpha-D-glucuronate = 3-O-[beta-D-GlcA-(1->3)-beta-D-Xyl-(1->4)-Rib-ol-P-Rib-ol-P-3-beta-D-GalNAc-(1->3)-beta-D-GlcNAc-(1->4)-(O-6-P-alpha-D-Man)]-Thr-[protein] + UDP + H(+) [RHEA:46860]
Member: polypeptide N-acetylgalactosaminyltransferase (EC 2.4.1.41). Genes: ENSPLAG00000008956.1 (A0A3B3TZU9), ENSPLAG00000014717.1 (A0A3B3UFZ3), ENSPLAG00000015078.1 (A0A3B3UG06), ENSPLAG00000017434.1 (A0A3B3UKH5), ENSPLAG00000019640.1 (A0A3B3USL0), ENSPLAG00000018469.1 (A0A3B3VSP3), ENSPLAG00000020727.1 (A0A3B3VZ58)
  L-threonyl-[protein] + UDP-N-acetyl-alpha-D-galactosamine = a 3-O-[N-acetyl-alpha-D-galactosaminyl]-L-threonyl-[protein] + UDP + H(+) [RHEA:52424]
  L-seryl-[protein] + UDP-N-acetyl-alpha-D-galactosamine = a 3-O-[N-acetyl-alpha-D-galactosaminyl]-L-seryl-[protein] + UDP + H(+) [RHEA:23956]
Member: ditrans,polycis-polyprenyl diphosphate synthase [(2E,6E)-farnesyl diphosphate specific] (EC 2.5.1.87). Genes: ENSPLAG00000018836.1 (A0A3B3UNR7)
  n isopentenyl diphosphate + (2E,6E)-farnesyl diphosphate = a di-trans,poly-cis-polyprenyl diphosphate + n diphosphate [RHEA:53008]
Member: dolichyl-phosphate-mannose--protein mannosyltransferase (EC 2.4.1.109). Genes: ENSPLAG00000014176.1 (A0A3B3UDW9)
  a di-trans,poly-cis-dolichyl beta-D-mannosyl phosphate + L-threonyl-[protein] = 3-O-(alpha-D-mannosyl)-L-threonyl-[protein] + a di-trans,poly-cis-dolichyl phosphate + H(+) [RHEA:53396]
  a di-trans,poly-cis-dolichyl beta-D-mannosyl phosphate + L-seryl-[protein] = 3-O-(alpha-D-mannosyl)-L-seryl-[protein] + a di-trans,poly-cis-dolichyl phosphate + H(+) [RHEA:17377]
Member. Genes: ENSPLAG00000016288.1 (A0A3B3UIV0)
  3-O-(alpha-D-mannosyl)-L-threonyl-[protein] + UDP-N-acetyl-alpha-D-glucosamine = 3-O-(N-acetyl-beta-D-glucosaminyl-(1->2)-alpha-D-mannosyl)-L-threonyl-[protein] + UDP + H(+) [RHEA:54128]
Member: 4-galactosyl-N-acetylglucosaminide 3-alpha-L-fucosyltransferase (EC 2.4.1.152). Genes: ENSPLAG00000011300.1 (A0A3B3U7R6)
  an N-acetyl-alpha-neuraminyl-(2->3)-beta-D-galactosyl-(1->4)-N-acetyl-beta-D-glucosaminyl derivative + GDP-beta-L-fucose = an alpha-Neu5Ac-(2->3)-beta-D-Gal-(1->4)-[alpha-L-Fuc-(1->3)]-beta-D-GlcNAc derivative + GDP + H(+) [RHEA:56076]
  a beta-D-galactosyl-(1->4)-N-acetyl-beta-D-glucosaminyl derivative + GDP-beta-L-fucose = a beta-D-galactosyl-(1->4)-[alpha-L-fucosyl-(1->3)]-N-acetyl-beta-D-glucosaminyl derivative + GDP + H(+) [RHEA:14257]
  a neolactoside nLc4Cer + GDP-beta-L-fucose = a neolactoside III(3)-alpha-Fuc-nLc4Cer + GDP + H(+) [RHEA:48376]
  an alpha-Neu5Ac-(2->3)-beta-D-Gal-(1->4)-beta-D-GlcNAc-(1->3)-beta-D-Gal-(1->4)-beta-D-GlcNAc derivative + GDP-beta-L-fucose = an alpha-Neu5Ac-(2->3)-beta-D-Gal-(1->4)-beta-D-GlcNAc-(1->3)-beta-D-Gal-(1->4)-[alpha-L-Fuc-(1->3)]-beta-D-GlcNAc derivative + GDP + H(+) [RHEA:68044]
  beta-D-Gal-(1->4)-beta-D-GlcNAc-(1->3)-beta-D-Gal-(1->4)-D-Glc + GDP-beta-L-fucose = beta-D-Gal-(1->4)-[alpha-L-Fuc-(1->3)]-beta-D-GlcNAc-(1->3)-beta-D-Gal-(1->4)-D-Glc + GDP + H(+) [RHEA:77187]
  an alpha-L-Fuc-(1->2)-beta-D-Gal-(1->4)-beta-D-GlcNAc derivative + GDP-beta-L-fucose = an alpha-L-Fuc-(1->2)-beta-D-Gal-(1->4)-[alpha-L-Fuc-(1->3)]-beta-D-GlcNAc derivative + GDP + H(+) [RHEA:77191]
  alpha-D-galactosyl-(1->3)-beta-D-galactosyl-(1->4)-N-acetyl-beta-D-glucosaminyl-(1->3)-beta-D-galactosyl-(1->4)-beta-D-glucosyl-(1<->1')-ceramide + GDP-beta-L-fucose = a neolactoside IV(3)-alpha-Gal,III(3)-alpha-Fuc-nLc4Cer + GDP + H(+) [RHEA:48380]
  alpha-N-glycoloylneuraminosyl-(2->3)-beta-D-galactosyl-(1->4)-N-acetyl-beta-D-glucosaminyl-(1->3)-beta-D-galactosyl-(1->4)-N-acetyl-beta-D-glucosaminyl-(1->3)-beta-D-galactosyl-(1->4)-beta-D-glucosyl-(1<->1')-ceramide + GDP-beta-L-fucose = alpha-N-glycoloylneuraminosyl-(2->3)-beta-D-galactosyl-(1->4)-N-acetyl-beta-D-glucosaminyl-(1->3)-beta-D-galactosyl-(1->4)-[alpha-L-fucosyl-(1->3)]-N-acetyl-beta-D-glucosaminyl-(1->3)-beta-D-galactosyl-(1->4)-beta-D-glucosyl-(1<->1')-ceramide + GDP + H(+) [RHEA:48388]
Member: 4-galactosyl-N-acetylglucosaminide 3-alpha-L-fucosyltransferase (EC 2.4.1.152). Genes: ENSPLAG00000005033.1 (A0A3B3TQN9)
  an N-acetyl-alpha-neuraminyl-(2->3)-beta-D-galactosyl-(1->4)-N-acetyl-beta-D-glucosaminyl derivative + GDP-beta-L-fucose = an alpha-Neu5Ac-(2->3)-beta-D-Gal-(1->4)-[alpha-L-Fuc-(1->3)]-beta-D-GlcNAc derivative + GDP + H(+) [RHEA:56076]
  a beta-D-galactosyl-(1->4)-N-acetyl-beta-D-glucosaminyl derivative + GDP-beta-L-fucose = a beta-D-galactosyl-(1->4)-[alpha-L-fucosyl-(1->3)]-N-acetyl-beta-D-glucosaminyl derivative + GDP + H(+) [RHEA:14257]
  a neolactoside nLc4Cer + GDP-beta-L-fucose = a neolactoside III(3)-alpha-Fuc-nLc4Cer + GDP + H(+) [RHEA:48376]
  an alpha-Neu5Ac-(2->3)-beta-D-Gal-(1->4)-beta-D-GlcNAc-(1->3)-beta-D-Gal-(1->4)-beta-D-GlcNAc derivative + GDP-beta-L-fucose = an alpha-Neu5Ac-(2->3)-beta-D-Gal-(1->4)-beta-D-GlcNAc-(1->3)-beta-D-Gal-(1->4)-[alpha-L-Fuc-(1->3)]-beta-D-GlcNAc derivative + GDP + H(+) [RHEA:68044]
  beta-D-Gal-(1->4)-beta-D-GlcNAc-(1->3)-beta-D-Gal-(1->4)-D-Glc + GDP-beta-L-fucose = beta-D-Gal-(1->4)-[alpha-L-Fuc-(1->3)]-beta-D-GlcNAc-(1->3)-beta-D-Gal-(1->4)-D-Glc + GDP + H(+) [RHEA:77187]
  an alpha-L-Fuc-(1->2)-beta-D-Gal-(1->4)-beta-D-GlcNAc derivative + GDP-beta-L-fucose = an alpha-L-Fuc-(1->2)-beta-D-Gal-(1->4)-[alpha-L-Fuc-(1->3)]-beta-D-GlcNAc derivative + GDP + H(+) [RHEA:77191]
  alpha-N-glycoloylneuraminosyl-(2->3)-beta-D-galactosyl-(1->4)-N-acetyl-beta-D-glucosaminyl-(1->3)-beta-D-galactosyl-(1->4)-N-acetyl-beta-D-glucosaminyl-(1->3)-beta-D-galactosyl-(1->4)-beta-D-glucosyl-(1<->1')-ceramide + GDP-beta-L-fucose = alpha-N-glycoloylneuraminosyl-(2->3)-beta-D-galactosyl-(1->4)-N-acetyl-beta-D-glucosaminyl-(1->3)-beta-D-galactosyl-(1->4)-[alpha-L-fucosyl-(1->3)]-N-acetyl-beta-D-glucosaminyl-(1->3)-beta-D-galactosyl-(1->4)-beta-D-glucosyl-(1<->1')-ceramide + GDP + H(+) [RHEA:48388]
  alpha-D-galactosyl-(1->3)-beta-D-galactosyl-(1->4)-N-acetyl-beta-D-glucosaminyl-(1->3)-beta-D-galactosyl-(1->4)-beta-D-glucosyl-(1<->1')-ceramide + GDP-beta-L-fucose = a neolactoside IV(3)-alpha-Gal,III(3)-alpha-Fuc-nLc4Cer + GDP + H(+) [RHEA:48380]
Member: 4-galactosyl-N-acetylglucosaminide 3-alpha-L-fucosyltransferase (EC 2.4.1.152). Genes: ENSPLAG00000011285.1 (A0A3B3U6X1)
  an N-acetyl-alpha-neuraminyl-(2->3)-beta-D-galactosyl-(1->4)-N-acetyl-beta-D-glucosaminyl derivative + GDP-beta-L-fucose = an alpha-Neu5Ac-(2->3)-beta-D-Gal-(1->4)-[alpha-L-Fuc-(1->3)]-beta-D-GlcNAc derivative + GDP + H(+) [RHEA:56076]
  a beta-D-galactosyl-(1->4)-N-acetyl-beta-D-glucosaminyl derivative + GDP-beta-L-fucose = a beta-D-galactosyl-(1->4)-[alpha-L-fucosyl-(1->3)]-N-acetyl-beta-D-glucosaminyl derivative + GDP + H(+) [RHEA:14257]
  an alpha-Neu5Ac-(2->3)-beta-D-Gal-(1->4)-beta-D-GlcNAc-(1->3)-beta-D-Gal-(1->4)-beta-D-GlcNAc derivative + GDP-beta-L-fucose = an alpha-Neu5Ac-(2->3)-beta-D-Gal-(1->4)-beta-D-GlcNAc-(1->3)-beta-D-Gal-(1->4)-[alpha-L-Fuc-(1->3)]-beta-D-GlcNAc derivative + GDP + H(+) [RHEA:68044]
  a neolactoside nLc4Cer + GDP-beta-L-fucose = a neolactoside III(3)-alpha-Fuc-nLc4Cer + GDP + H(+) [RHEA:48376]
  alpha-D-galactosyl-(1->3)-beta-D-galactosyl-(1->4)-N-acetyl-beta-D-glucosaminyl-(1->3)-beta-D-galactosyl-(1->4)-beta-D-glucosyl-(1<->1')-ceramide + GDP-beta-L-fucose = a neolactoside IV(3)-alpha-Gal,III(3)-alpha-Fuc-nLc4Cer + GDP + H(+) [RHEA:48380]
  alpha-N-glycoloylneuraminosyl-(2->3)-beta-D-galactosyl-(1->4)-N-acetyl-beta-D-glucosaminyl-(1->3)-beta-D-galactosyl-(1->4)-N-acetyl-beta-D-glucosaminyl-(1->3)-beta-D-galactosyl-(1->4)-beta-D-glucosyl-(1<->1')-ceramide + GDP-beta-L-fucose = alpha-N-glycoloylneuraminosyl-(2->3)-beta-D-galactosyl-(1->4)-N-acetyl-beta-D-glucosaminyl-(1->3)-beta-D-galactosyl-(1->4)-[alpha-L-fucosyl-(1->3)]-N-acetyl-beta-D-glucosaminyl-(1->3)-beta-D-galactosyl-(1->4)-beta-D-glucosyl-(1<->1')-ceramide + GDP + H(+) [RHEA:48388]
  an alpha-L-Fuc-(1->2)-beta-D-Gal-(1->4)-beta-D-GlcNAc derivative + GDP-beta-L-fucose = an alpha-L-Fuc-(1->2)-beta-D-Gal-(1->4)-[alpha-L-Fuc-(1->3)]-beta-D-GlcNAc derivative + GDP + H(+) [RHEA:77191]
  beta-D-Gal-(1->4)-beta-D-GlcNAc-(1->3)-beta-D-Gal-(1->4)-D-Glc + GDP-beta-L-fucose = beta-D-Gal-(1->4)-[alpha-L-Fuc-(1->3)]-beta-D-GlcNAc-(1->3)-beta-D-Gal-(1->4)-D-Glc + GDP + H(+) [RHEA:77187]
Member. Genes: ENSPLAG00000016547.1 (A0A3B3UK05), ENSPLAG00000000783.1 (A0A3B3UXM3)
  N(4)-(alpha-D-Man-(1->2)-alpha-D-Man-(1->2)-alpha-D-Man-(1->3)-[alpha-D-Man-(1->2)-alpha-D-Man-(1->3)-[alpha-D-Man-(1->2)-alpha-D-Man-(1->6)]-alpha-D-Man-(1->6)]-beta-D-Man-(1->4)-beta-D-GlcNAc-(1->4)-beta-D-GlcNAc)-L-asparaginyl-[protein] (N-glucan mannose isomer 9A1,2,3B1,2,3) + UDP-alpha-D-glucose = N(4)-(alpha-D-Glc-(1->3)-alpha-D-Man-(1->2)-alpha-D-Man-(1->2)-alpha-D-Man-(1->3)-[alpha-D-Man-(1->2)-alpha-D-Man-(1->3)-[alpha-D-Man-(1->2)-alpha-D-Man-(1->6)]-alpha-D-Man-(1->6)]-beta-D-Man-(1->4)-beta-D-GlcNAc-(1->4)-beta-D-GlcNAc)-L-asparaginyl-[protein] + UDP + H(+) [RHEA:61304]
Member: peptide-O-fucosyltransferase (EC 2.4.1.221). Genes: ENSPLAG00000021078.1 (A0A3B3UTS3), ENSPLAG00000022547.1 (A0A3B3UZ71)
  L-seryl-[protein] + GDP-beta-L-fucose = 3-O-(alpha-L-fucosyl)-L-seryl-[protein] + GDP + H(+) [RHEA:63644]
  L-threonyl-[protein] + GDP-beta-L-fucose = 3-O-(alpha-L-fucosyl)-L-threonyl-[protein] + GDP + H(+) [RHEA:70491]
Member: peptide-O-fucosyltransferase (EC 2.4.1.221). Genes: ENSPLAG00000019617.1 (A0A3B3US22), ENSPLAG00000011869.1 (A0A3B3VK21)
  L-threonyl-[protein] + GDP-beta-L-fucose = 3-O-(alpha-L-fucosyl)-L-threonyl-[protein] + GDP + H(+) [RHEA:70491]
  L-seryl-[protein] + GDP-beta-L-fucose = 3-O-(alpha-L-fucosyl)-L-seryl-[protein] + GDP + H(+) [RHEA:63644]
Member: peptide-O-fucosyltransferase (EC 2.4.1.221); 4-galactosyl-N-acetylglucosaminide 3-alpha-L-fucosyltransferase (EC 2.4.1.152). Genes: ENSPLAG00000008112.1 (A0A3B3U023)
  L-threonyl-[protein] + GDP-beta-L-fucose = 3-O-(alpha-L-fucosyl)-L-threonyl-[protein] + GDP + H(+) [RHEA:70491]
  L-seryl-[protein] + GDP-beta-L-fucose = 3-O-(alpha-L-fucosyl)-L-seryl-[protein] + GDP + H(+) [RHEA:63644]
  an N-acetyl-alpha-neuraminyl-(2->3)-beta-D-galactosyl-(1->4)-N-acetyl-beta-D-glucosaminyl derivative + GDP-beta-L-fucose = an alpha-Neu5Ac-(2->3)-beta-D-Gal-(1->4)-[alpha-L-Fuc-(1->3)]-beta-D-GlcNAc derivative + GDP + H(+) [RHEA:56076]
  a beta-D-galactosyl-(1->4)-N-acetyl-beta-D-glucosaminyl derivative + GDP-beta-L-fucose = a beta-D-galactosyl-(1->4)-[alpha-L-fucosyl-(1->3)]-N-acetyl-beta-D-glucosaminyl derivative + GDP + H(+) [RHEA:14257]
  an alpha-Neu5Ac-(2->3)-beta-D-Gal-(1->4)-beta-D-GlcNAc-(1->3)-beta-D-Gal-(1->4)-beta-D-GlcNAc derivative + GDP-beta-L-fucose = an alpha-Neu5Ac-(2->3)-beta-D-Gal-(1->4)-beta-D-GlcNAc-(1->3)-beta-D-Gal-(1->4)-[alpha-L-Fuc-(1->3)]-beta-D-GlcNAc derivative + GDP + H(+) [RHEA:68044]
  an alpha-Neu5Ac-(2->3)-beta-D-Gal-(1->4)-beta-D-GlcNAc6S derivative + GDP-beta-L-fucose = an alpha-Neu5Ac-(2->3)-beta-D-Gal-(1->4)-[alpha-L-Fuc-(1->3)]-beta-D-GlcNAc6S derivative + GDP + H(+) [RHEA:62004]
Member: polyprenal reductase (EC 1.3.1.94); 3-oxo-5alpha-steroid 4-dehydrogenase (NADP(+)) (EC 1.3.1.22). Genes: ENSPLAG00000017924.1 (A0A3B3UNL6)
  a di-trans,poly-cis-dolichal + NADP(+) = a di-trans,poly-cis-polyprenal + NADPH + H(+) [RHEA:80727]
  a 3-oxo-5alpha-steroid + NADP(+) = a 3-oxo-Delta(4)-steroid + NADPH + H(+) [RHEA:54384]
  17beta-hydroxy-5alpha-androstan-3-one + NADP(+) = testosterone + NADPH + H(+) [RHEA:50820]
  androst-4-ene-3,17-dione + NADPH + H(+) = 5alpha-androstan-3,17-dione + NADP(+) [RHEA:50816]
Other members. Genes: ENSPLAG00000001336.1 (A0A3B3TGZ3), ENSPLAG00000002745.1 (A0A3B3TK75), ENSPLAG00000002963.1 (A0A3B3TKR0), ENSPLAG00000004208.1 (A0A3B3TNN3), ENSPLAG00000003582.1 (A0A3B3TP23), ENSPLAG00000004181.1 (A0A3B3TQ89), ENSPLAG00000004909.1 (A0A3B3TSQ9), ENSPLAG00000004996.1 (A0A3B3TT74), ENSPLAG00000006773.1 (A0A3B3TX77), ENSPLAG00000008716.1 (A0A3B3TZC9), ENSPLAG00000008121.1 (A0A3B3TZF8), ENSPLAG00000008576.1 (A0A3B3U0G7), ENSPLAG00000009951.1 (A0A3B3U4C7), ENSPLAG00000012020.1 (A0A3B3U9D8), ENSPLAG00000012099.1 (A0A3B3U9S0), ENSPLAG00000013162.1 (A0A3B3UCE8), ENSPLAG00000014622.1 (A0A3B3UDW5), ENSPLAG00000014779.1 (A0A3B3UE63), ENSPLAG00000015502.1 (A0A3B3UFR0), ENSPLAG00000014726.1 (A0A3B3UG28), ENSPLAG00000015375.1 (A0A3B3UGT4), ENSPLAG00000018989.1 (A0A3B3UP10), ENSPLAG00000019647.1 (A0A3B3UQA4), ENSPLAG00000020259.1 (A0A3B3URZ6), ENSPLAG00000020008.1 (A0A3B3UTE2), ENSPLAG00000020150.1 (A0A3B3UTT1), ENSPLAG00000001074.1 (A0A3B3V0B9), ENSPLAG00000002821.1 (A0A3B3V5E5), ENSPLAG00000003813.1 (A0A3B3V6W8), ENSPLAG00000015917.1 (A0A3B3VQN7), ENSPLAG00000019070.1 (A0A3B3VTI6), ENSPLAG00000020527.1 (A0A3B3VYF4)

Pathway: protein glycosylation (protein modification) in Poecilia latipinna.
